IMP biosynthesis via salvage pathway in Eremomyces bilateralis CBS 781.70

Class: Purine metabolism. Proteins placed by automatic annotation (unreviewed entries).

Other members. Genes: P152DRAFT_439417 (A0A6G1FXC1)
